# Amino acid metabolism > degradation > lysine > D-2-hydroxyglutarate dehydrogenase

Organism: Hordeum vulgare
Source: MapMan bin assignment (PLAZA 5.0)

Genes assigned to this bin (1):
- Horvu_MOREX_2H01G642800

Identifier: 4.2.4.4
Parent bin: Amino acid metabolism > degradation > lysine
